Phosphatidylethanolamine biosynthesis in Cytobacillus depressus

Class: Phospholipid metabolism. Proteins placed by automatic annotation (unreviewed entries).

Sub-pathway: phosphatidylethanolamine from CDP-diacylglycerol
Step 2 of 2: phosphatidylserine decarboxylase (EC 4.1.1.65). Genes: psd (F7731_03510, A0A6L3VDE7)
  a 1,2-diacyl-sn-glycero-3-phospho-L-serine + H(+) = a 1,2-diacyl-sn-glycero-3-phosphoethanolamine + CO2 [RHEA:20828]
